AMP biosynthesis via salvage pathway in Rissa tridactyla

Class: Purine metabolism. Proteins placed by automatic annotation (unreviewed entries).

Sub-pathway: AMP from adenine
Step 1 of 1: adenine phosphoribosyltransferase (EC 2.4.2.7). Genes: Aprt (RISTRI_R13093, A0A7L3T0S6)
  AMP + diphosphate = 5-phospho-alpha-D-ribose 1-diphosphate + adenine [RHEA:16609]

Sub-pathway: AMP from adenosine
Step 1 of 1: adenosine kinase (EC 2.7.1.20). Genes: Adk (RISTRI_R03455, A0A7L3SSY5)
  adenosine + ATP = AMP + ADP + H(+) [RHEA:20824]
